# Medtr7g061330 targets

Organism: Medicago truncatula
Source: PlantRegMap
Method: promoter motif matches that lie in conserved elements or pass the FunTFBS conservation filter

Targets with a functional binding site (FunTFBS) (72):
Medtr2g031630, Medtr3g106700, Medtr8g075950, Medtr7g061330, Medtr3g436010, Medtr3g046880, Medtr4g129203, Medtr7g079860, Medtr2g040840, Medtr4g130400, Medtr4g069700, Medtr5g430730, Medtr2g028220, Medtr3g466410, Medtr1g016290, Medtr3g036160, Medtr4g112035, Medtr2g005250, Medtr7g113510, Medtr5g012010, Medtr7g079160, Medtr1g075680, Medtr4g078565, Medtr3g106710, Medtr5g095740,
Medtr8g032570, Medtr2g060650, Medtr6g018300, Medtr2g089140, Medtr5g093010, Medtr8g468940, Medtr7g056813, Medtr1g090400, Medtr4g102790, Medtr8g093070, Medtr4g112350, Medtr5g088980, Medtr3g110860, Medtr1g106795, Medtr7g035445, Medtr1g103560, Medtr3g013540, Medtr7g089080, Medtr5g009120, Medtr0197s0100, Medtr1g059080, Medtr5g090095, Medtr7g059070, Medtr1g014420, Medtr0021s0270,
Medtr0022s0450, Medtr4g077590, Medtr5g098710, Medtr8g469680, Medtr8g074540, Medtr2g070550, Medtr4g088150, Medtr7g110420, Medtr7g056400, Medtr0009s0120, Medtr6g026970, Medtr4g086580, Medtr4g009960, Medtr4g076200, Medtr3g460760, Medtr5g010950, Medtr4g102910, Medtr3g082070, Medtr1g014120, Medtr8g074000, Medtr7g028905, Medtr3g067940

Targets with a motif in a conserved element (96):
Medtr0002s0310, Medtr1g007905, Medtr1g012600, Medtr1g022415, Medtr1g034410, Medtr1g035090, Medtr1g047370, Medtr1g072720, Medtr1g076700, Medtr1g082680, Medtr1g094780, Medtr1g104710, Medtr1g110570, Medtr1g111910, Medtr1g115225, Medtr2g031370, Medtr2g036920, Medtr2g069950, Medtr2g080010, Medtr2g095710, Medtr2g098420, Medtr2g102680, Medtr2g436750, Medtr3g028600, Medtr3g051690,
Medtr3g064800, Medtr3g072920, Medtr3g074500, Medtr3g085940, Medtr3g087770, Medtr3g094870, Medtr3g105930, Medtr3g105940, Medtr3g107610, Medtr3g115300, Medtr4g013260, Medtr4g014070, Medtr4g019110, Medtr4g066010, Medtr4g074875, Medtr4g078740, Medtr4g084180, Medtr4g084190, Medtr4g115810, Medtr4g116470, Medtr4g120320, Medtr4g132160, Medtr5g008010, Medtr5g009020, Medtr5g012600,
Medtr5g014300, Medtr5g014370, Medtr5g019350, Medtr5g020440, Medtr5g025960, Medtr5g030710, Medtr5g064800, Medtr5g076140, Medtr5g083480, Medtr5g088850, Medtr5g089835, Medtr5g098300, Medtr6g005250, Medtr6g015010, Medtr6g042010, Medtr6g060570, Medtr6g080470, Medtr6g082470, Medtr6g088860, Medtr7g011800, Medtr7g017120, Medtr7g017150, Medtr7g076290, Medtr7g080550, Medtr7g083610,
Medtr7g084690, Medtr7g088370, Medtr7g092270, Medtr7g093220, Medtr7g094870, Medtr7g098440, Medtr7g107560, Medtr7g109200, Medtr7g112700, Medtr8g014460, Medtr8g028085, Medtr8g037355, Medtr8g042500, Medtr8g063190, Medtr8g066250, Medtr8g075260, Medtr8g086520, Medtr8g099305, Medtr8g099655, Medtr8g445730, Medtr8g471150
